One subsystem of EMBL GEMs Mesonia mobilis DSM 19841, a genome-scale metabolic model of Mesonia mobilis DSM 19841: 6 reactions and 4 genes.
The model file names no subsystems; reactions are grouped by the subsystem or pathway that their identifiers have in BiGG, VMH, KEGG or MetaCyc, so a group may be only a fragment of its pathway.

1. 4 Hydroxyphenylpyruvateoxygen oxidoreductase, EC 1.13.11.27
   3-(4-Hydroxyphenyl)pyruvate + O2 -> CO2 + Homogentisate  (cytosol)
   Genes: hppD

2. Homogentisateoxygen 1 2 oxidoreductase  decyclizing, EC 1.13.11.5
   O2 + Homogentisate -> H+ + 4 Maleylacetoacetate  (cytosol)
   Genes: IE046_RS08115

3. Maleylacetoacetate isomerase, EC 5.2.1.2
   4 Maleylacetoacetate -> 4 Fumarylacetoacetate  (cytosol)

4. Fumarylacetoacetase, EC 3.7.1.2
   H2O + 4 Fumarylacetoacetate -> Acetoacetate + Fumarate + H+  (cytosol)
   Genes: fahA

5. 2-hydroxyhepta-2,4-diene-1,7-dioate isomerase
   2-Hydroxyhepta-2-4-dienedioate <-> 2-Oxohept-3-ene-1,7-dioate  (cytosol)
   Genes: IE046_RS10985

6. 2-oxo-hept-3-ene-1,7-dioate hydratase, EC 4.2.1.-
   H2O + 2-Oxohept-3-ene-1,7-dioate -> 2,4-Dihydroxyhept-2-enedioate  (cytosol)

Subsystem: Tyrosine metabolism